# D-Amino acid metabolism - Arcobacter nitrofigilis
KEGG pathway ant00470
Organism: Arcobacter nitrofigilis (Prokaryotes > Bacteria > Campylobacterota > Arcobacter)
The steps and any description are KEGG's general ones. This genome's genes are matched to them by orthology.
Class: Metabolism > Metabolism of other amino acids

## Reactions
L-Alanine <=> D-Alanine (R00401, EC 5.1.1.1). Catalysed by alanine racemase: Arnit_0947, Arnit_1136.
D-Alanine => D-Alanyl-D-alanine. ATP + 2 D-Alanine <=> ADP + Orthophosphate + D-Alanyl-D-alanine (R01150, EC 6.3.2.4). Catalysed by D-alanine-D-alanine ligase: Arnit_1083, Arnit_2404.
L-Aspartate <=> D-Aspartate (R00491, EC 5.1.1.13). Catalysed by aspartate racemase: Arnit_1579.
D-Glutamine => D-Glutamate. D-Glutamine + H2O <=> D-Glutamate + Ammonia (R01579, EC 3.5.1.2). Catalysed by glutaminase: Arnit_3113; phosphoribosylformylglycinamidine synthase subunit PurQ / glutaminase: Arnit_0413.
D-Glutamate => UDP-N-acetylmuramoyl-L-alanyl-D-glutamate. ATP + UDP-N-acetylmuramoyl-L-alanine + D-Glutamate <=> ADP + Orthophosphate + UDP-N-acetylmuramoyl-L-alanyl-D-glutamate (R02783, EC 6.3.2.9). Catalysed by UDP-N-acetylmuramoylalanine--D-glutamate ligase: Arnit_2626.
L-Glutamate <=> D-Glutamate (R00260, EC 5.1.1.3). Catalysed by glutamate racemase: Arnit_2736.
D-Phenylalanine => Phenylpyruvate. D-Phenylalanine + H2O + Quinone <=> Phenylpyruvate + Ammonia + Hydroquinone (R01374, EC 1.4.5.1). Catalysed by D-amino-acid dehydrogenase: Arnit_0948, Arnit_1090.
LL-2,6-Diaminoheptanedioate <=> meso-2,6-Diaminoheptanedioate (R02735, EC 5.1.1.7). Catalysed by diaminopimelate epimerase: Arnit_0225.
meso-2,6-Diaminoheptanedioate => L-Lysine. meso-2,6-Diaminoheptanedioate <=> L-Lysine + CO2 (R00451, EC 4.1.1.20). Catalysed by diaminopimelate decarboxylase: Arnit_0426.

## Compounds on the reference map, across all species
Pyruvate; L-Glutamate; 2-Oxoglutarate; Oxaloacetate; Glycine; L-Alanine; L-Lysine; L-Aspartate; L-Arginine; L-Glutamine; L-Serine; L-Methionine; L-Ornithine; L-Phenylalanine; Acetaldehyde; L-Cysteine; D-Alanine; Putrescine; L-Histidine; L-Proline; Phenylpyruvate; L-Threonine; D-Glutamate; D-Aspartate; 5-Aminopentanoate; 2,5-Dioxopentanoate; D-Ornithine; N-Acetyl-L-glutamate; LL-2,6-Diaminoheptanedioate; meso-2,6-Diaminoheptanedioate; UDP-N-acetylmuramoyl-L-alanyl-D-glutamate; D-Lysine; D-Serine; D-Proline; D-Arginine; D-Cysteine; D-Glutamine; D-Threonine; D-Methionine; D-Alanyl-D-alanine; 5-Amino-2-oxopentanoic acid; Hydroxyproline; 4-Methylthio-2-oxobutanoic acid; Bacitracin; Cadaverine; D-Lombricine; 5-Oxo-D-proline; D-Phenylalanine; N-Phospho-D-lombricine; 6-Amino-2-oxohexanoate; 2-Amino-4-oxopentanoic acid; cis-4-Hydroxy-D-proline; 1-Pyrroline-2-carboxylate; 5-Guanidino-2-oxopentanoate; 5-D-Glutamyl-D-glutamyl-peptide; (2R,4S)-2,4-Diaminopentanoate; O-D-Alanyl-poly(ribitol phosphate); 1-Pyrroline-4-hydroxy-2-carboxylate; D-Alanyl-alanyl-poly(glycerolphosphate); (2R,5S)-2,5-Diaminohexanoate; N-Acetyl-D-phenylalanine; 2-Amino-5-oxohexanoate; Linatine; 2-Oxo-4-hydroxy-5-aminovalerate; Pyrrole-2-carboxylate; D-Histidine; Staphylopine; (2S)-2-Amino-4-{[(1R)-1-carboxy-2-(1H-imidazol-4-yl)ethyl]amino}butanoate; N-Acetyl-D-glutamate

## Related pathways
Glycolysis / Gluconeogenesis; Citrate cycle (TCA cycle); Alanine, aspartate and glutamate metabolism; Glycine, serine and threonine metabolism; Cysteine and methionine metabolism; Lysine biosynthesis; Lysine degradation; Arginine and proline metabolism; Histidine metabolism; Phenylalanine metabolism; Peptidoglycan biosynthesis; Pyruvate metabolism
